Nucleotide interconversion in Geobacillus vulcani PSS1
Subsystem of AGORA2 Geobacillus vulcani PSS1, a genome-scale metabolic model of Geobacillus vulcani PSS1, version 2.01. It holds 61 reactions and 36 genes.
Reactions are grouped by the subsystem they have in other AGORA2 strains.

1. 2,3-Cyclic UMP 3-nucleotidohydrolase, EC 3.1.4.16
   2,3-cyclic UMP(1-) + H2O → 3-UMP(2-) + H+  (cytoplasm)
   Genes: g.241237.CDS.1809

2. 2,3-Cyclic CMP 3-nucleotidohydrolase, EC 3.1.4.16
   2,3-Cyclic CMP + H2O → 3-cmp + H+  (cytoplasm)
   Genes: g.241237.CDS.1809

3. 2,3-Cyclic AMP 3-nucleotidohydrolase, EC 3.1.4.16
   2,3-Cyclic AMP + H2O → 3-AMP(2-) + H+  (cytoplasm)
   Genes: g.241237.CDS.1809

4. 2,3-Cyclic GMP 3-nucleotidohydrolase, EC 3.1.4.16
   2,3-Cyclic GMP + H2O → 3-GMP + H+  (cytoplasm)
   Genes: g.241237.CDS.1809

5. deoxycytidine kinase, EC 2.7.1.74
   ATP + Deoxycytidine ⇌ ADP + dCMP + H+  (cytoplasm)

6. Cytidylate Kinase (dCMP), EC 2.7.4.13, 2.7.4.14, 2.7.4.25
   ATP + dCMP ⇌ ADP + dCDP  (cytoplasm)
   Genes: g.241237.CDS.2791

7. Nucleoside-Diphosphate Kinase (ATP:dCDP), EC 2.7.4.6
   ATP + dCDP ⇌ ADP + dCTP  (cytoplasm)
   Genes: g.241237.CDS.1923

8. Adenylate Kinase, EC 2.7.4.3
   AMP + ATP ⇌ 2 ADP  (cytoplasm)
   Genes: g.241237.CDS.615

9. adenylate kinase (Inorganic triphosphate), EC 2.7.4.3
   AMP + triphosphate(5-) ⇌ ADP + Diphosphate  (cytoplasm)
   Genes: g.241237.CDS.615

10. Adenylate Cyclase, EC 4.6.1.1
   ATP → 3,5-cyclic AMP(1-) + Diphosphate  (cytoplasm)
   Genes: g.241237.CDS.10 or g.241237.CDS.10

11. ADPribose Diphosphatase, EC 3.6.1.13
   ADPribose + H2O → AMP + 2 H+ + alpha-D-Ribose 5-phosphate  (cytoplasm)
   Genes: g.241237.CDS.2120

12. Adenylosuccinate Synthase, EC 6.3.4.4
   L-aspartate + GTP + IMP → N6-(1,2-Dicarboxyethyl)-AMP + GDP + 2 H+ + phosphate  (cytoplasm)
   Genes: g.241237.CDS.1078

13. 3, 5-Bisphosphate Nucleotidase, EC 3.1.3.7, 3.1.3.97
   H2O + adenosine 3,5-bismonophosphate(4-) → AMP + phosphate  (cytoplasm)

14. ATPcytidine 5-Phosphotransferase, EC 2.7.1.213, 2.7.1.48
   ATP + Cytidine → ADP + CMP + H+  (cytoplasm)
   Genes: g.241237.CDS.2514

15. cytidine kinase (GTP), EC 2.7.1.213, 2.7.1.48
   Cytidine + GTP → CMP + GDP + H+  (cytoplasm)
   Genes: g.241237.CDS.2514

16. Cytidylate Kinase (CMP), EC 2.7.4.14, 2.7.4.25
   ATP + CMP ⇌ ADP + CDP  (cytoplasm)
   Genes: g.241237.CDS.2791

17. Nucleoside-Diphosphate Kinase (ATP:CDP), EC 2.7.4.6
   ATP + CDP ⇌ ADP + CTP  (cytoplasm)
   Genes: g.241237.CDS.1923

18. ribonucleoside-triphosphate reductase (CTP), EC 1.17.4.2
   CTP + Reduced thioredoxin → dCTP + H2O + Oxidized thioredoxin  (cytoplasm)
   Genes: g.241237.CDS.1592

19. Ribonucleoside-Diphosphate Reductase (CDP), EC 1.17.4.1
   CDP + Reduced thioredoxin → dCDP + H2O + Oxidized thioredoxin  (cytoplasm)
   Genes: g.241237.CDS.250 or g.241237.CDS.643

20. Deoxyguanylate Kinase (dGMP:ATP), EC 2.7.4.12, 2.7.4.13, 2.7.4.8
   ATP + dGMP ⇌ ADP + dGDP  (cytoplasm)
   Genes: g.241237.CDS.3189 or g.241237.CDS.3189

21. Nucleoside-Diphosphate Kinase (ATP:dGDP), EC 2.7.4.6
   ATP + dGDP ⇌ ADP + dGTP  (cytoplasm)
   Genes: g.241237.CDS.1923

22. Deoxyuridine Kinase (ATP:Deoxyuridine), EC 2.7.1.145, 2.7.1.21
   ATP + Deoxyuridine → ADP + dUMP + H+  (cytoplasm)
   Genes: g.241237.CDS.1562

23. Thymidylate Synthase, EC 2.1.1.45
   dUMP + 5,10-Methylenetetrahydrofolate → 7,8-Dihydrofolate + dTMP  (cytoplasm)
   Genes: g.241237.CDS.2065

24. DTMP Kinase, EC 2.7.4.12, 2.7.4.13, 2.7.4.9
   ATP + dTMP → ADP + dTDP  (cytoplasm)
   Genes: g.241237.CDS.1227

25. Nucleoside-Diphosphate Kinase (ATP:dTDP), EC 2.7.4.6
   ATP + dTDP ⇌ ADP + dTTP  (cytoplasm)
   Genes: g.241237.CDS.1923

26. ATP:dUMP Phosphotransferase, EC 3.2.1.18
   ATP + dUMP ⇌ ADP + dUDP  (cytoplasm)
   Genes: g.241237.CDS.3189

27. Nucleoside-Diphosphate Kinase (ATP:dUDP), EC 2.7.4.6
   ATP + dUDP ⇌ ADP + dUTP  (cytoplasm)
   Genes: g.241237.CDS.1923

28. Deoxyuridine Phosphorylase, EC 2.4.2.1, 2.4.2.2, 2.4.2.3, 2.4.2.4
   Deoxyuridine + phosphate ⇌ 2-Deoxy-D-ribose 1-phosphate + uracil  (cytoplasm)
   Genes: g.241237.CDS.3085 or g.241237.CDS.2872 or g.241237.CDS.2485

29. IMP Dehydrogenase, EC 1.1.1.205
   H2O + IMP + NAD+ → H+ + NADH + Xanthosine 5-phosphate  (cytoplasm)
   Genes: g.241237.CDS.3121 or g.241237.CDS.3326 or g.241237.CDS.238 or g.241237.CDS.1457 or g.241237.CDS.211

30. GMP Synthase, EC 6.3.5.2
   ATP + L-glutamine + H2O + Xanthosine 5-phosphate → AMP + L-glutamate + GMP + 2 H+ + Diphosphate  (cytoplasm)
   Genes: g.241237.CDS.398

31. Guanylate Kinase (GMP:ATP), EC 2.7.4.8
   ATP + GMP ⇌ ADP + GDP  (cytoplasm)
   Genes: g.241237.CDS.3189 or g.241237.CDS.3189

32. guanylate kinase (GMPdATP), EC 2.7.4.8
   dATP + GMP ⇌ dADP + GDP  (cytoplasm)
   Genes: g.241237.CDS.3189

33. Nucleoside-Diphosphate Kinase (ATP:dADP), EC 2.7.4.6
   ATP + dADP ⇌ ADP + dATP  (cytoplasm)
   Genes: g.241237.CDS.1923

34. ATP:AMP Phosphotransferase Ec:2.7.4.11
   ATP + dAMP(2-) ⇌ ADP + dADP  (cytoplasm)
   Genes: g.241237.CDS.615

35. 5-Nucleotidase (GMP), EC 3.1.3.5
   GMP + H2O → Guanosine + phosphate  (cytoplasm)
   Genes: g.241237.CDS.2592

36. Guanosine Aminohydrolase, EC 3.5.4.15
   Guanosine + H2O + H+ ⇌ Ammonium + xanthosine  (cytoplasm)
   Genes: g.241237.CDS.1351

37. Purine-Nucleoside Phosphorylase (Xanthosine), EC 2.4.2.-, 2.4.2.1
   phosphate + xanthosine ⇌ alpha-D-Ribose 1-phosphate + Xanthine  (cytoplasm)
   Genes: g.241237.CDS.2872 or g.241237.CDS.3085

38. Purine-Nucleoside Phosphorylase (Adenosine), EC 2.4.2.1
   Adenosine + phosphate ⇌ Adenine + alpha-D-Ribose 1-phosphate  (cytoplasm)
   Genes: g.241237.CDS.2872 or g.241237.CDS.3085

39. adenine deaminase, EC 3.5.4.2
   Adenine + H2O + H+ → Hypoxanthine + Ammonium  (cytoplasm)
   Genes: g.241237.CDS.1972 or g.241237.CDS.153

40. hypoxanthine dehydrogenase, EC 1.17.1.4
   H2O + Hypoxanthine + NAD+ → H+ + NADH + Xanthine  (cytoplasm)
   Genes: g.241237.CDS.585 or g.241237.CDS.185 or g.241237.CDS.813

41. 5-Nucleotidase (XMP), EC 3.1.3.5
   H2O + Xanthosine 5-phosphate → phosphate + xanthosine  (cytoplasm)
   Genes: g.241237.CDS.2592

42. Nucleoside-Diphosphate Kinase (ATP:GDP), EC 2.7.4.6
   ATP + GDP ⇌ ADP + GTP  (cytoplasm)
   Genes: g.241237.CDS.1923

43. Nucleoside-Diphosphate Kinase (ATP:UDP), EC 2.7.4.6
   ATP + UDP ⇌ ADP + UTP  (cytoplasm)
   Genes: g.241237.CDS.1923

44. CTP Synthase (NH3), EC 6.3.4.2
   ATP + Ammonium + UTP → ADP + CTP + 2 H+ + phosphate  (cytoplasm)
   Genes: g.241237.CDS.901 or g.241237.CDS.1416

45. UTPcytidine 5-phosphotransferase, EC 2.7.1.48
   Cytidine + UTP → CMP + H+ + UDP  (cytoplasm)
   Genes: g.241237.CDS.2514

46. ribonucleoside-triphosphate reductase (UTP), EC 1.17.4.2
   Reduced thioredoxin + UTP → dUTP + H2O + Oxidized thioredoxin  (cytoplasm)
   Genes: g.241237.CDS.1592

47. 5-Nucleotidase (dAMP), EC 3.1.3.5, 3.1.3.89
   dAMP(2-) + H2O → 2-deoxyadenosine + phosphate  (cytoplasm)
   Genes: g.241237.CDS.2592

48. 5-Nucleotidase (AMP), EC 3.1.3.5
   AMP + H2O → Adenosine + phosphate  (cytoplasm)
   Genes: g.241237.CDS.2592

49. Adenosine Kinase, EC 2.7.1.20, 2.7.1.74
   Adenosine + ATP → ADP + AMP + H+  (cytoplasm)
   Genes: g.241237.CDS.1245

50. 5-Nucleotidase (dGMP), EC 3.1.3.5, 3.1.3.89
   dGMP + H2O → Deoxyguanosine + phosphate  (cytoplasm)
   Genes: g.241237.CDS.2592

51. Ribonucleoside-Diphosphate Reductase (ADP), EC 1.17.4.1
   ADP + Reduced thioredoxin → dADP + H2O + Oxidized thioredoxin  (cytoplasm)
   Genes: g.241237.CDS.250 or g.241237.CDS.643

52. Ribonucleoside-Diphosphate Reductase (GDP), EC 1.17.4.1
   GDP + Reduced thioredoxin → dGDP + H2O + Oxidized thioredoxin  (cytoplasm)
   Genes: g.241237.CDS.250 or g.241237.CDS.643

53. Ribonucleoside-Diphosphate Reductase (UDP), EC 1.17.4.1
   Reduced thioredoxin + UDP → dUDP + H2O + Oxidized thioredoxin  (cytoplasm)
   Genes: g.241237.CDS.250 or g.241237.CDS.643

54. ribonucleoside-triphosphate reductase (ATP), EC 1.17.4.2
   ATP + Reduced thioredoxin → dATP + H2O + Oxidized thioredoxin  (cytoplasm)
   Genes: g.241237.CDS.1592

55. ribonucleoside-triphosphate reductase (GTP), EC 1.17.4.2
   GTP + Reduced thioredoxin → dGTP + H2O + Oxidized thioredoxin  (cytoplasm)
   Genes: g.241237.CDS.1592

56. Sulfate Adenylyltransferase, EC 2.7.7.4
   ATP + H+ + sulfate → 5-adenylyl sulfate(2-) + Diphosphate  (cytoplasm)
   Genes: g.241237.CDS.339

57. Adenylyl-Sulfate Kinase, EC 2.7.1.25
   5-adenylyl sulfate(2-) + ATP → ADP + H+ + Phosphoadenosine phosphosulfate  (cytoplasm)
   Genes: g.241237.CDS.215

58. Thymidine Kinase (ATP:Thymidine), EC 2.7.1.145, 2.7.1.21
   ATP + Thymidine → ADP + dTMP + H+  (cytoplasm)
   Genes: g.241237.CDS.1562

59. UMP Kinase, EC 2.7.4.14, 2.7.4.22, 2.7.4.4
   ATP + UMP ⇌ ADP + UDP  (cytoplasm)
   Genes: g.241237.CDS.615 or g.241237.CDS.3189

60. ITPcytidine 5-phosphotransferase, EC 2.7.4.14
   Cytidine + ITP(3-) → CMP + H+ + IDP(3-)  (cytoplasm)
   Genes: g.241237.CDS.2791

61. Nucleoside-Diphosphate Kinase (ATP:IDP), EC 2.7.4.6
   ATP + IDP(3-) ⇌ ADP + ITP(3-)  (cytoplasm)
   Genes: g.241237.CDS.1923

Genes: g.241237.CDS.1809, g.241237.CDS.1972, g.241237.CDS.153, g.241237.CDS.615, g.241237.CDS.10, g.241237.CDS.1245, g.241237.CDS.2120, g.241237.CDS.215, g.241237.CDS.1078, g.241237.CDS.901, g.241237.CDS.1416, g.241237.CDS.2514, g.241237.CDS.2791, g.241237.CDS.3189, g.241237.CDS.1227, g.241237.CDS.1562, g.241237.CDS.3085, g.241237.CDS.2872, g.241237.CDS.2485, g.241237.CDS.398, g.241237.CDS.585, g.241237.CDS.185, g.241237.CDS.813, g.241237.CDS.3121, g.241237.CDS.3326, g.241237.CDS.238, g.241237.CDS.1457, g.241237.CDS.211, g.241237.CDS.1923, g.241237.CDS.2592, g.241237.CDS.250, g.241237.CDS.643, g.241237.CDS.1592, g.241237.CDS.339, g.241237.CDS.2065, g.241237.CDS.1351